Acylglycerides metabolism in Cyprinus carpio
Subsystem of 7962 (GEMsforTrophicLevels), a genome-scale metabolic model of Cyprinus carpio. It holds 21 reactions and 74 genes.

1. HMR_0001, EC 3.1.1.34, 3.1.1.23
   chylomicron -> chylomicron remnant + 77243 TAG-chylomicron pool  (extracellular)
   Genes: ENSCCRG00000002371 or ENSCCRG00000004007 or ENSCCRG00000005349 or ENSCCRG00000006069 or ENSCCRG00000006331 or ENSCCRG00000007837 or ENSCCRG00000008570 or abhd12 or ENSCCRG00000019311 or ENSCCRG00000019924 or ENSCCRG00000035048 or ENSCCRG00000038291
   Evidence: PMID 3942763, 1279089, 5057882, 8728311, 16200213

2. Lipoprotein Lipase (HMR_0002), EC 3.1.1.34
   H2O + TAG-chylomicron pool -> 1,2-diacylglycerol-chylomicron pool + fatty acid-chylomicron pool  (extracellular)
   Genes: ENSCCRG00000005349 or ENSCCRG00000007837

3. Triacylglycerol Lipase (HMR_0003), EC 3.1.1.3
   1,2-diacylglycerol-chylomicron pool + H2O -> 1-acylglycerol-chylomicron pool + fatty acid-chylomicron pool  (extracellular)
   Genes: ENSCCRG00000001059 or lipcb or ENSCCRG00000003048 or ENSCCRG00000003101 or ENSCCRG00000004227 or ENSCCRG00000006250 or ENSCCRG00000006943 or ENSCCRG00000006944 or ENSCCRG00000007486 or ENSCCRG00000008420 or ENSCCRG00000008827 or ENSCCRG00000008989 or ENSCCRG00000010656 or ENSCCRG00000017249 or ENSCCRG00000019309 or ENSCCRG00000021256 or ENSCCRG00000025829 or ENSCCRG00000026825 or ENSCCRG00000034813 or LOC109076568 or ENSCCRG00000045129 or ENSCCRG00000049516

4. HMR_0005, EC 3.1.1.23
   1-acylglycerol-chylomicron pool + H2O -> glycerol + fatty acid-chylomicron pool  (cytosol)
   Genes: ENSCCRG00000002371 or ENSCCRG00000004007 or ENSCCRG00000008570 or abhd12 or ENSCCRG00000019311 or ENSCCRG00000019924 or ENSCCRG00000038291

5. HMR_0449, EC 1.1.5.3
   FAD + sn-glycerol-3-phosphate -> DHAP + FADH2  (mitochondria)
   Genes: ENSCCRG00000021053 or ENSCCRG00000035828
   Evidence: PMID 7821823, 8687421, 8163052

6. HMR_0668, EC 3.1.1.3
   1,2-diacylglycerol-LD-PI pool + H2O -> 1-acylglycerol-LD-PI pool + H+ + fatty acid pool  (cytosol)
   Genes: ENSCCRG00000001059 or lipcb or ENSCCRG00000003048 or ENSCCRG00000003101 or ENSCCRG00000004227 or ENSCCRG00000006250 or ENSCCRG00000006943 or ENSCCRG00000006944 or ENSCCRG00000007486 or ENSCCRG00000008420 or ENSCCRG00000008827 or ENSCCRG00000008989 or ENSCCRG00000010656 or ENSCCRG00000017249 or ENSCCRG00000019309 or ENSCCRG00000021256 or ENSCCRG00000025829 or ENSCCRG00000026825 or ENSCCRG00000034813 or LOC109076568 or ENSCCRG00000045129 or ENSCCRG00000049516
   Evidence: PMID 11812220, 15224187

7. HMR_0683, EC 3.1.1.23
   1-acylglycerol-LD-PI pool + H2O -> glycerol + H+ + fatty acid pool  (cytosol)
   Genes: ENSCCRG00000002371 or ENSCCRG00000004007 or ENSCCRG00000008570 or abhd12 or ENSCCRG00000019311 or ENSCCRG00000019924 or ENSCCRG00000038291
   Evidence: PMID 15272052, 8526865, 889853, 9341166

8. HMR_0669, EC 3.1.1.3
   1,2-diacylglycerol-LD-PC pool + H2O -> 1-acylglycerol-LD-PC pool + H+ + fatty acid pool  (cytosol)
   Genes: ENSCCRG00000001059 or lipcb or ENSCCRG00000003048 or ENSCCRG00000003101 or ENSCCRG00000004227 or ENSCCRG00000006250 or ENSCCRG00000006943 or ENSCCRG00000006944 or ENSCCRG00000007486 or ENSCCRG00000008420 or ENSCCRG00000008827 or ENSCCRG00000008989 or ENSCCRG00000010656 or ENSCCRG00000017249 or ENSCCRG00000019309 or ENSCCRG00000021256 or ENSCCRG00000025829 or ENSCCRG00000026825 or ENSCCRG00000034813 or LOC109076568 or ENSCCRG00000045129 or ENSCCRG00000049516
   Evidence: PMID 11812220, 15224187

9. HMR_0680, EC 3.1.1.23
   1-acylglycerol-LD-PC pool + H2O -> glycerol + H+ + fatty acid pool  (cytosol)
   Genes: ENSCCRG00000002371 or ENSCCRG00000004007 or ENSCCRG00000008570 or abhd12 or ENSCCRG00000019311 or ENSCCRG00000019924 or ENSCCRG00000038291
   Evidence: PMID 15272052, 8526865, 889853, 9341166

10. HMR_0670, EC 3.1.1.3
   1,2-diacylglycerol-LD-PE pool + H2O -> 1-acylglycerol-LD-PE pool + H+ + fatty acid pool  (cytosol)
   Genes: ENSCCRG00000001059 or lipcb or ENSCCRG00000003048 or ENSCCRG00000003101 or ENSCCRG00000004227 or ENSCCRG00000006250 or ENSCCRG00000006943 or ENSCCRG00000006944 or ENSCCRG00000007486 or ENSCCRG00000008420 or ENSCCRG00000008827 or ENSCCRG00000008989 or ENSCCRG00000010656 or ENSCCRG00000017249 or ENSCCRG00000019309 or ENSCCRG00000021256 or ENSCCRG00000025829 or ENSCCRG00000026825 or ENSCCRG00000034813 or LOC109076568 or ENSCCRG00000045129 or ENSCCRG00000049516
   Evidence: PMID 11812220, 15224187

11. HMR_0681, EC 3.1.1.23
   1-acylglycerol-LD-PE pool + H2O -> glycerol + H+ + fatty acid pool  (cytosol)
   Genes: ENSCCRG00000002371 or ENSCCRG00000004007 or ENSCCRG00000008570 or abhd12 or ENSCCRG00000019311 or ENSCCRG00000019924 or ENSCCRG00000038291
   Evidence: PMID 15272052, 8526865, 889853, 9341166

12. HMR_0671, EC 3.1.1.3
   1,2-diacylglycerol-LD-PS pool + H2O -> 1-acylglycerol-LD-PS pool + H+ + fatty acid pool  (cytosol)
   Genes: ENSCCRG00000001059 or lipcb or ENSCCRG00000003048 or ENSCCRG00000003101 or ENSCCRG00000004227 or ENSCCRG00000006250 or ENSCCRG00000006943 or ENSCCRG00000006944 or ENSCCRG00000007486 or ENSCCRG00000008420 or ENSCCRG00000008827 or ENSCCRG00000008989 or ENSCCRG00000010656 or ENSCCRG00000017249 or ENSCCRG00000019309 or ENSCCRG00000021256 or ENSCCRG00000025829 or ENSCCRG00000026825 or ENSCCRG00000034813 or LOC109076568 or ENSCCRG00000045129 or ENSCCRG00000049516
   Evidence: PMID 11812220, 15224187

13. HMR_0682, EC 3.1.1.23
   1-acylglycerol-LD-PS pool + H2O -> glycerol + H+ + fatty acid pool  (cytosol)
   Genes: ENSCCRG00000002371 or ENSCCRG00000004007 or ENSCCRG00000008570 or abhd12 or ENSCCRG00000019311 or ENSCCRG00000019924 or ENSCCRG00000038291
   Evidence: PMID 15272052, 8526865, 889853, 9341166

14. Triacylglycerol Lipase (HMR_0672), EC 3.1.1.3
   1,2-diacylglycerol-LD-SM pool + H2O -> 1-acylglycerol-LD-SM pool + H+ + fatty acid pool  (cytosol)
   Genes: ENSCCRG00000001059 or lipcb or ENSCCRG00000003048 or ENSCCRG00000003101 or ENSCCRG00000004227 or ENSCCRG00000006250 or ENSCCRG00000006943 or ENSCCRG00000006944 or ENSCCRG00000007486 or ENSCCRG00000008420 or ENSCCRG00000008827 or ENSCCRG00000008989 or ENSCCRG00000010656 or ENSCCRG00000017249 or ENSCCRG00000019309 or ENSCCRG00000021256 or ENSCCRG00000025829 or ENSCCRG00000026825 or ENSCCRG00000034813 or LOC109076568 or ENSCCRG00000045129 or ENSCCRG00000049516
   Evidence: PMID 11812220, 15224187

15. HMR_0684, EC 3.1.1.23
   1-acylglycerol-LD-SM pool + H2O -> glycerol + H+ + fatty acid pool  (cytosol)
   Genes: ENSCCRG00000002371 or ENSCCRG00000004007 or ENSCCRG00000008570 or abhd12 or ENSCCRG00000019311 or ENSCCRG00000019924 or ENSCCRG00000038291
   Evidence: PMID 15272052, 8526865, 889853, 9341166

16. HMR_7588, EC 2.3.1.42
   DHAP + acyl-CoA pool -> acylglycerone-phosphate + CoA  (cytosol)
   Genes: ENSCCRG00000012420 or ENSCCRG00000013654 or ENSCCRG00000015601 or ENSCCRG00000039687

17. HMR_0604, EC 2.7.1.107
   1,2-diacylglycerol-LD-TAG pool + ATP -> ADP + H+ + phosphatidate-LD-TAG pool  (cytosol)
   Genes: ENSCCRG00000000186 or ENSCCRG00000001756 or ENSCCRG00000006423 or ENSCCRG00000006831 or ENSCCRG00000008512 or ENSCCRG00000009669 or ENSCCRG00000013330 or ENSCCRG00000014993 or ENSCCRG00000018816 or ENSCCRG00000019500 or ENSCCRG00000021059 or ENSCCRG00000022520 or ENSCCRG00000025621 or ENSCCRG00000029345 or ENSCCRG00000029356 or ENSCCRG00000037108 or dgkab or ENSCCRG00000042940 or ENSCCRG00000045328 or ENSCCRG00000050640 or LOC109048533

18. HMR_0605, EC 2.3.1.20, 2.3.1.22
   1,2-diacylglycerol-LD-TAG pool + acyl-CoA pool -> CoA + TAG-LD pool  (cytosol)
   Genes: ENSCCRG00000001603 or ENSCCRG00000010043 or ENSCCRG00000018360 or ENSCCRG00000018364 or ENSCCRG00000018857 or ENSCCRG00000019769 or ENSCCRG00000021156 or ENSCCRG00000024727 or LOC109068531 or ENSCCRG00000026025 or ENSCCRG00000026691 or ENSCCRG00000050020 or ENSCCRG00000050053
   Evidence: PMID 9789033

19. HMR_0665, EC 3.1.1.3
   H2O + TAG-LD pool -> 1,2-diacylglycerol-LD-TAG pool + H+ + fatty acid pool  (cytosol)
   Genes: ENSCCRG00000001059 or lipcb or ENSCCRG00000003048 or ENSCCRG00000003101 or ENSCCRG00000004227 or ENSCCRG00000006250 or ENSCCRG00000006943 or ENSCCRG00000006944 or ENSCCRG00000007486 or ENSCCRG00000008420 or ENSCCRG00000008827 or ENSCCRG00000008989 or ENSCCRG00000010656 or ENSCCRG00000017249 or ENSCCRG00000019309 or ENSCCRG00000021256 or ENSCCRG00000025829 or ENSCCRG00000026825 or ENSCCRG00000034813 or LOC109076568 or ENSCCRG00000045129 or ENSCCRG00000049516
   Evidence: PMID 11812220, 15224187

20. HMR_0667, EC 3.1.1.3
   1,2-diacylglycerol-LD-TAG pool + H2O -> 1-acylglycerol-LD-TG1 pool + H+ + fatty acid pool  (cytosol)
   Genes: ENSCCRG00000001059 or lipcb or ENSCCRG00000003048 or ENSCCRG00000003101 or ENSCCRG00000004227 or ENSCCRG00000006250 or ENSCCRG00000006943 or ENSCCRG00000006944 or ENSCCRG00000007486 or ENSCCRG00000008420 or ENSCCRG00000008827 or ENSCCRG00000008989 or ENSCCRG00000010656 or ENSCCRG00000017249 or ENSCCRG00000019309 or ENSCCRG00000021256 or ENSCCRG00000025829 or ENSCCRG00000026825 or ENSCCRG00000034813 or LOC109076568 or ENSCCRG00000045129 or ENSCCRG00000049516
   Evidence: PMID 11812220, 15224187

21. HMR_0679, EC 3.1.1.23
   1-acylglycerol-LD-TG1 pool + H2O -> glycerol + H+ + fatty acid pool  (cytosol)
   Genes: ENSCCRG00000002371 or ENSCCRG00000004007 or ENSCCRG00000008570 or abhd12 or ENSCCRG00000019311 or ENSCCRG00000019924 or ENSCCRG00000038291
   Evidence: PMID 15272052, 8526865, 889853, 9341166